A KEGG organism pathway
Organism: Mycoplasma nasistruthionis (Prokaryotes > Bacteria > Mycoplasmatota > Mycoplasma)
Genes are placed on KEGG's reference pathway by orthology. The organism may not use every step.

[Genes]
* FG904_01415: F0F1 ATP synthase subunit alpha [K02111; EC 7.1.2.2, 7.2.2.1]
* FG904_01750: ATP F0F1 synthase subunit alpha [K02111; EC 7.1.2.2, 7.2.2.1]
* FG904_01805: ATP F0F1 synthase subunit alpha [K02111; EC 7.1.2.2, 7.2.2.1]
* atpD (FG904_01405): F0F1 ATP synthase subunit beta [K02112; EC 7.1.2.2, 7.2.2.1]
* FG904_01745: F0F1 ATP synthase subunit beta [K02112; EC 7.1.2.2, 7.2.2.1]
* FG904_01800: F0F1 ATP synthase subunit beta [K02112; EC 7.1.2.2, 7.2.2.1]
* atpH (FG904_01420): ATP synthase F1 subunit delta [K02113]
* atpC (FG904_01400): ATP synthase F1 subunit epsilon [K02114]
* FG904_01435: F0F1 ATP synthase subunit A [K02108]
* atpF (FG904_01425): F0F1 ATP synthase subunit B [K02109]
* atpE (FG904_01430): ATP synthase F0 subunit C [K02110]
* FG904_02115: inorganic diphosphatase [K01507; EC 3.6.1.1]

The pathway described above: Oxidative phosphorylation - Mycoplasma nasistruthionis
KEGG pathway mnh00190
Class: Metabolism > Energy metabolism
